A KEGG organism pathway
Organism: Marinomonas profundi (Prokaryotes > Bacteria > other Gammaproteobacteria > Marinomonas)
Projected from a reference pathway through KEGG orthologs, so not all of it need apply to this organism.

Reaction sequence 1:
1) Betaine => N,N-Dimethylglycine. Betaine + NADH + H+ + Oxygen <=> N,N-Dimethylglycine + NAD+ + Formaldehyde + H2O (R13016, EC 1.14.13.251). Catalysed by glycine betaine monooxygenase A: J8N69_14355; glycine betaine monooxygenase B: J8N69_14360.
2) N,N-Dimethylglycine => Sarcosine. N,N-Dimethylglycine + 2 Oxidized ferredoxin + H2O <=> Sarcosine + Formaldehyde + 2 Reduced ferredoxin + 2 H+ (R13028, EC 1.5.7.3). Catalysed by N,N-dimethylglycine/sarcosine dehydrogenase: dgcA (J8N69_14255); N,N-dimethylglycine/sarcosine dehydrogenase ferredoxin subunit: J8N69_14260; N,N-dimethylglycine/sarcosine catabolism electron transfer flavoprotein subunit alpha: J8N69_14265; N,N-dimethylglycine/sarcosine catabolism electron transfer flavoprotein subunit beta: J8N69_14270.
3) Sarcosine => Glycine. Sarcosine + H2O + Oxygen <=> Glycine + Formaldehyde + Hydrogen peroxide (R00610, EC 1.5.3.1). Catalysed by sarcosine oxidase, subunit alpha: J8N69_14185; sarcosine oxidase, subunit beta: J8N69_14175; sarcosine oxidase, subunit delta: J8N69_14180; sarcosine oxidase, subunit gamma: J8N69_14190. Alternatively: Sarcosine + Tetrahydrofolate + Oxygen <=> Glycine + 5,10-Methylenetetrahydrofolate + Hydrogen peroxide (R12967, EC 1.5.3.24). Catalysed by sarcosine oxidase, subunit alpha: J8N69_14185; sarcosine oxidase, subunit beta: J8N69_14175; sarcosine oxidase, subunit delta: J8N69_14180; sarcosine oxidase, subunit gamma: J8N69_14190. Alternatively: Sarcosine + 2 Oxidized ferredoxin + H2O <=> Glycine + Formaldehyde + 2 Reduced ferredoxin + 2 H+ (R13029, EC 1.5.7.3). Catalysed by N,N-dimethylglycine/sarcosine dehydrogenase: dgcA; N,N-dimethylglycine/sarcosine dehydrogenase ferredoxin subunit: J8N69_14260; N,N-dimethylglycine/sarcosine catabolism electron transfer flavoprotein subunit alpha: J8N69_14265; N,N-dimethylglycine/sarcosine catabolism electron transfer flavoprotein subunit beta: J8N69_14270.
4) Glycine <=> L-Serine. 5,10-Methylenetetrahydrofolate + Glycine + H2O <=> Tetrahydrofolate + L-Serine (R00945, EC 2.1.2.1). Catalysed by glycine hydroxymethyltransferase: J8N69_15685.
5) L-Serine => Pyruvate. L-Serine <=> Pyruvate + Ammonia (R00220, EC 4.3.1.17, 4.3.1.19). Catalysed by L-serine dehydratase: J8N69_02960; threonine dehydratase: ilvA (J8N69_06755).

Reaction sequence 2:
1) L-Aspartate => 4-Phospho-L-aspartate. ATP + L-Aspartate <=> ADP + 4-Phospho-L-aspartate (R00480, EC 2.7.2.4). Catalysed by aspartate kinase: J8N69_03190, J8N69_04700.
2) 4-Phospho-L-aspartate => L-Aspartate 4-semialdehyde. L-Aspartate 4-semialdehyde + Orthophosphate + NADP+ <=> 4-Phospho-L-aspartate + NADPH + H+ (R02291, EC 1.2.1.11). Catalysed by aspartate-semialdehyde dehydrogenase: asd (J8N69_16350).
3) L-Aspartate 4-semialdehyde <=> L-Homoserine. L-Homoserine + NAD+ <=> L-Aspartate 4-semialdehyde + NADH + H+ (R01773, EC 1.1.1.3). Catalysed by homoserine dehydrogenase: J8N69_04895. Alternatively: L-Homoserine + NADP+ <=> L-Aspartate 4-semialdehyde + NADPH + H+ (R01775, EC 1.1.1.3). Catalysed by homoserine dehydrogenase: J8N69_04895.
4) L-Homoserine => O-Phospho-L-homoserine. ATP + L-Homoserine <=> ADP + O-Phospho-L-homoserine (R01771, EC 2.7.1.39). Catalysed by homoserine kinase type II: J8N69_08955.
5) O-Phospho-L-homoserine => L-Threonine. O-Phospho-L-homoserine + H2O <=> L-Threonine + Orthophosphate (R01466, EC 4.2.3.1). Catalysed by threonine synthase: J8N69_04890.

Reaction sequence 3:
1) L-Aspartate => 4-Phospho-L-aspartate. Reaction R00480 (J8N69_03190, J8N69_04700), as in step 1 of reaction sequence 2.
2) 4-Phospho-L-aspartate => L-Aspartate 4-semialdehyde. Reaction R02291 (asd), as in step 2 of reaction sequence 2.
3) L-Aspartate 4-semialdehyde => L-2,4-Diaminobutanoate. L-Glutamate + L-Aspartate 4-semialdehyde <=> 2-Oxoglutarate + L-2,4-Diaminobutanoate (R06977, EC 2.6.1.76). Catalysed by diaminobutyrate-2-oxoglutarate transaminase: J8N69_00025, ectB (J8N69_03200).
4) L-2,4-Diaminobutanoate => N(gamma)-Acetyldiaminobutyrate. L-2,4-Diaminobutanoate + Acetyl-CoA <=> N(gamma)-Acetyldiaminobutyrate + CoA (R06978, EC 2.3.1.178). Catalysed by L-2,4-diaminobutyric acid acetyltransferase: ectA (J8N69_03205).
5) N(gamma)-Acetyldiaminobutyrate => Ectoine. N(gamma)-Acetyldiaminobutyrate <=> H2O + Ectoine (R06979, EC 4.2.1.108). Catalysed by L-ectoine synthase: J8N69_03195.

Reaction sequence 4:
1) 3-Phospho-D-glycerate <=> 3-Phosphonooxypyruvate. 3-Phospho-D-glycerate + NAD+ <=> 3-Phosphonooxypyruvate + NADH + H+ (R01513, EC 1.1.1.95). Catalysed by D-3-phosphoglycerate dehydrogenase / 2-oxoglutarate reductase: J8N69_01220, serA (J8N69_07215).
2) 3-Phosphonooxypyruvate <=> O-Phospho-L-serine. O-Phospho-L-serine + 2-Oxoglutarate <=> 3-Phosphonooxypyruvate + L-Glutamate (R04173, EC 2.6.1.52). Catalysed by phosphoserine aminotransferase: serC (J8N69_00585).
3) O-Phospho-L-serine => L-Serine. O-Phospho-L-serine + H2O <=> L-Serine + Orthophosphate (R00582, EC 3.1.3.3). Catalysed by phosphoserine phosphatase: serB (J8N69_01720).

Reaction sequence 5:
1) Choline => Betaine aldehyde. Choline + Acceptor <=> Betaine aldehyde + Reduced acceptor (R01025, EC 1.1.99.1). Catalysed by choline dehydrogenase: betA (J8N69_09135).
2) Betaine aldehyde => Betaine. Betaine aldehyde + NAD+ + H2O <=> Betaine + NADH + 2 H+ (R02565, EC 1.2.1.8). Catalysed by betaine-aldehyde dehydrogenase: betB (J8N69_09140). Alternatively: Betaine aldehyde + NADP+ + H2O <=> Betaine + NADPH + 2 H+ (R02566, EC 1.2.1.8). Catalysed by betaine-aldehyde dehydrogenase: betB.

Reaction sequence 6:
1) Glycine + Lipoylprotein <=> [Protein]-S8-aminomethyldihydrolipoyllysine + CO2 (R03425, EC 1.4.4.2). Catalysed by glycine cleavage system P protein (glycine dehydrogenase): gcvP (J8N69_15675).
2) [Protein]-S8-aminomethyldihydrolipoyllysine + Tetrahydrofolate <=> Dihydrolipoylprotein + 5,10-Methylenetetrahydrofolate + Ammonia (R04125, EC 2.1.2.10). Catalysed by glycine cleavage system T protein (aminomethyltransferase): gcvT (J8N69_15690).
3) Dihydrolipoylprotein => Lipoylprotein. Dihydrolipoylprotein + NAD+ <=> Lipoylprotein + NADH + H+ (R03815, EC 1.8.1.4). Catalysed by dihydrolipoyl dehydrogenase: lpdA (J8N69_00280), lpdA (J8N69_08245).
4) From the substrate of step 2: Glycine + Tetrahydrofolate => Ammonia + 5,10-Methylenetetrahydrofolate. Glycine + Tetrahydrofolate + NAD+ <=> 5,10-Methylenetetrahydrofolate + Ammonia + CO2 + NADH + H+ (R01221, EC 1.4.1.27). Catalysed by glycine cleavage system P protein (glycine dehydrogenase): gcvP; dihydrolipoyl dehydrogenase: lpdA; glycine cleavage system T protein (aminomethyltransferase): gcvT; glycine cleavage system H protein: gcvH (J8N69_15680).

Further reactions:
L-Threonine <=> Glycine. L-Threonine <=> Glycine + Acetaldehyde (R00751, EC 4.1.2.48). Catalysed by threonine aldolase: J8N69_15335.
Glycine <=> L-2-Amino-3-oxobutanoic acid. Acetyl-CoA + Glycine <=> CoA + L-2-Amino-3-oxobutanoic acid (R00371, EC 2.3.1.29). Catalysed by glycine C-acetyltransferase: J8N69_05180.
Glycine <=> Glyoxylate. Glycine + 2-Oxoglutarate <=> Glyoxylate + L-Glutamate (R00372, EC 2.6.1.44). Catalysed by alanine-glyoxylate transaminase / serine-glyoxylate transaminase / serine-pyruvate transaminase: J8N69_13795.
Glycine <=> L-Allothreonine. L-Allothreonine <=> Glycine + Acetaldehyde (R06171, EC 4.1.2.48). Catalysed by threonine aldolase: J8N69_15335.
L-Threonine => 2-Oxobutanoate. L-Threonine <=> 2-Oxobutanoate + Ammonia (R00996, EC 4.3.1.19). Catalysed by threonine dehydratase: ilvA.
L-Threonine => L-2-Amino-3-oxobutanoic acid. L-Threonine + NAD+ <=> L-2-Amino-3-oxobutanoic acid + NADH + H+ (R01465, EC 1.1.1.103). Catalysed by threonine 3-dehydrogenase: tdh (J8N69_05185).
L-Serine <=> Hydroxypyruvate. L-Serine + Pyruvate <=> Hydroxypyruvate + L-Alanine (R00585, EC 2.6.1.51). Catalysed by alanine-glyoxylate transaminase / serine-glyoxylate transaminase / serine-pyruvate transaminase: J8N69_13795.
L-Serine <=> Glycine. L-Serine + Glyoxylate <=> Hydroxypyruvate + Glycine (R00588, EC 2.6.1.45). Catalysed by alanine-glyoxylate transaminase / serine-glyoxylate transaminase / serine-pyruvate transaminase: J8N69_13795.
L-Serine <=> D-Serine (R00589, EC 5.1.1.10). Catalysed by amino-acid racemase: J8N69_05705.
L-Serine => Phosphatidylserine. CDP-diacylglycerol + L-Serine <=> CMP + Phosphatidylserine (R01800, EC 2.7.8.8). Catalysed by CDP-diacylglycerol---serine O-phosphatidyltransferase: pssA (J8N69_14350); CDP-diacylglycerol---serine O-phosphatidyltransferase: pssA (J8N69_01645).
L-Serine => L-Tryptophan. L-Serine + Indoleglycerol phosphate <=> L-Tryptophan + D-Glyceraldehyde 3-phosphate + H2O (R02722, EC 4.2.1.20). Catalysed by tryptophan synthase alpha chain: trpA (J8N69_01090), trpA (J8N69_15005); tryptophan synthase beta chain: trpB (J8N69_01085), trpB (J8N69_15000).
D-Glycerate <=> Hydroxypyruvate. D-Glycerate + NAD+ <=> Hydroxypyruvate + NADH + H+ (R01388, EC 1.1.1.29, 1.1.1.81). Catalysed by glycerate dehydrogenase: J8N69_16080; glyoxylate/hydroxypyruvate/2-ketogluconate reductase: J8N69_05800; glyoxylate/hydroxypyruvate reductase: J8N69_03030.
D-Glycerate <=> Hydroxypyruvate. D-Glycerate + NADP+ <=> Hydroxypyruvate + NADPH + H+ (R01392, EC 1.1.1.79, 1.1.1.81). Catalysed by glyoxylate/hydroxypyruvate/2-ketogluconate reductase: J8N69_05800; glyoxylate/hydroxypyruvate reductase: J8N69_03030.
D-Glycerate => 3-Phospho-D-glycerate. ATP + D-Glycerate <=> ADP + 3-Phospho-D-glycerate (R01514, EC 2.7.1.31). Catalysed by D-glycerate 3-kinase: J8N69_04980.
D-Glycerate => 2-Phospho-D-glycerate. D-Glycerate + ATP <=> 2-Phospho-D-glycerate + ADP (R08572, EC 2.7.1.165). Catalysed by glycerate 2-kinase: J8N69_07905.
2-Phospho-D-glycerate <=> 3-Phospho-D-glycerate (R01518, EC 5.4.2.12). Catalysed by 2,3-bisphosphoglycerate-independent phosphoglycerate mutase: J8N69_10375.

Compounds on the reference map, across all species:
CO2; Ammonia; Pyruvate; Glycine; Glyoxylate; L-Aspartate; L-Serine; L-Tryptophan; L-Cysteine; Tetrahydrofolate; 2-Oxobutanoate; Choline; 5,10-Methylenetetrahydrofolate; Hydroxypyruvate; L-Threonine; 3-Phospho-D-glycerate; Sarcosine; D-Glycerate; L-Homoserine; Creatine; 5-Aminolevulinate; L-Aspartate 4-semialdehyde; Methylglyoxal; Betaine aldehyde; Guanidinoacetate; 2-Phospho-D-glycerate; Betaine; D-Serine; 1,3-Diaminopropane; O-Phospho-L-serine; N,N-Dimethylglycine; O-Phospho-L-homoserine; [Protein]-S8-aminomethyldihydrolipoyllysine; Aminoacetone; Lipoylprotein; L-Cystathionine; Phosphatidylserine; Dihydrolipoylprotein; 4-Phospho-L-aspartate; (R)-1-Aminopropan-2-ol; 3-Phosphonooxypyruvate; L-2,4-Diaminobutanoate; L-2-Amino-3-oxobutanoic acid; L-Allothreonine; Ectoine; N(gamma)-Acetyldiaminobutyrate; 5-Hydroxyectoine; N(alpha)-Acetyl-L-2,4-diaminobutyrate

Name of this pathway: Glycine, serine and threonine metabolism - Marinomonas profundi
KEGG pathway mprf00260
Class: Metabolism > Amino acid metabolism

Serine is derived from 3-phospho-D-glycerate, an intermediate of glycolysis, and glycine is derived from serine. Threonine is an essential amino acid, which animals cannot synthesize. In bacteria and plants, threonine is derived from aspartate.

Modules complete in this genome:
Serine biosynthesis, glycerate-3P => serine (M00020)
Ectoine biosynthesis, aspartate => ectoine (M00033)
Threonine biosynthesis, aspartate => homoserine => threonine (M00018)
Betaine biosynthesis, choline => betaine (M00555)
Glycine cleavage system (M00621)
Betaine degradation, bacteria, betaine => pyruvate (M00975)

Related pathways:
Glycolysis / Gluconeogenesis; Citrate cycle (TCA cycle); Purine metabolism; Alanine, aspartate and glutamate metabolism; Cysteine and methionine metabolism; Valine, leucine and isoleucine biosynthesis; Lysine biosynthesis; Arginine and proline metabolism; Cyanoamino acid metabolism; D-Amino acid metabolism; Glycerophospholipid metabolism; Pyruvate metabolism; Glyoxylate and dicarboxylate metabolism; Propanoate metabolism; Methane metabolism; Porphyrin metabolism; Sulfur metabolism
